Organism: Lacibacter cauensis. Proteins placed by automatic annotation (unreviewed entries).

Sub-pathway: heme O from protoheme
Step 1 of 1: heme o synthase (EC 2.5.1.141). Genes: ctaB (IQ13_1212, A0A562SQN1)
  heme b + (2E,6E)-farnesyl diphosphate + H2O = Fe(II)-heme o + diphosphate [RHEA:28070]

Pathway: heme O biosynthesis (porphyrin-containing compound metabolism) in Lacibacter cauensis.
